AGORA2 Paeniclostridium sordellii W10: Alanine and aspartate metabolism
Organism: Paeniclostridium sordellii W10
6 reactions and 13 genes.
Reactions are grouped by the subsystem they have in other AGORA2 strains.

1. Alanine Racemase (ALAR), EC 5.1.1.1
   L-alanine <-> D-alanine  (cytoplasm)
   Genes: Paeniclostridium_sordellii_W10__.RAST.CDS.1915 or Paeniclostridium_sordellii_W10__.RAST.CDS.1294
   Rhea 20252; KEGG R00401; MetaNetX MNXR95693

2. D-alanine--D-alanine ligase (EC 6.3.2.4) (ALAALA)
   2 D-alanine + ATP -> ADP + D-Alanyl-D-alanine + proton + hydrogenphosphate  (cytoplasm)
   MetaNetX MNXR614

3. asparagine synthetase (ASNS2), EC 6.3.1.1
   L-aspartate + ATP + Ammonium -> AMP + L-asparagine + proton + Diphosphate  (cytoplasm)
   Genes: Paeniclostridium_sordellii_W10__.RAST.CDS.2523
   MetaNetX MNXR81756

4. L-Asparagine Amidohydrolase / Cyanoamino Acid Metabolism / Nitrogen Metabolism Ec:3.5.1.1 Ec:3.5.1.38 (r0127)
   L-asparagine + Water -> L-aspartate + Ammonium  (cytoplasm)
   Genes: Paeniclostridium_sordellii_W10__.RAST.CDS.3244
   MetaNetX MNXR81754

5. L-aspartase (ASPT), EC 4.3.1.1
   L-aspartate -> Fumarate + Ammonium  (cytoplasm)
   Rhea 16604; KEGG R00490; MetaNetX MNXR96099

6. Aspartate Transaminase (ASPTA), EC 2.6.1.1
   2-Oxoglutarate + L-aspartate <-> L-glutamate + Oxaloacetate  (cytoplasm)
   Genes: Paeniclostridium_sordellii_W10__.RAST.CDS.2996 or Paeniclostridium_sordellii_W10__.RAST.CDS.1251 or Paeniclostridium_sordellii_W10__.RAST.CDS.1005 or Paeniclostridium_sordellii_W10__.RAST.CDS.2484 or Paeniclostridium_sordellii_W10__.RAST.CDS.1953 or Paeniclostridium_sordellii_W10__.RAST.CDS.2921 or Paeniclostridium_sordellii_W10__.RAST.CDS.74 or Paeniclostridium_sordellii_W10__.RAST.CDS.3520 or Paeniclostridium_sordellii_W10__.RAST.CDS.1368
   Rhea 21827; KEGG R00355; MetaNetX MNXR96079

Genes: Paeniclostridium_sordellii_W10__.RAST.CDS.1915, Paeniclostridium_sordellii_W10__.RAST.CDS.1294, Paeniclostridium_sordellii_W10__.RAST.CDS.2523, Paeniclostridium_sordellii_W10__.RAST.CDS.2996, Paeniclostridium_sordellii_W10__.RAST.CDS.1251, Paeniclostridium_sordellii_W10__.RAST.CDS.1005, Paeniclostridium_sordellii_W10__.RAST.CDS.2484, Paeniclostridium_sordellii_W10__.RAST.CDS.1953, Paeniclostridium_sordellii_W10__.RAST.CDS.2921, Paeniclostridium_sordellii_W10__.RAST.CDS.74, Paeniclostridium_sordellii_W10__.RAST.CDS.3520, Paeniclostridium_sordellii_W10__.RAST.CDS.1368, Paeniclostridium_sordellii_W10__.RAST.CDS.3244